Lipoprotein biosynthesis (N-acyl transfer) in Marinibacterium profundimaris

Class: Protein modification. Proteins placed by automatic annotation (unreviewed entries).

Member: apolipoprotein N-acyltransferase (EC 2.3.1.269). Genes: lnt (ATO3_22815, A0A225NDC8), lnt (ATO3_19960, A0A225NE07)
  N-terminal S-1,2-diacyl-sn-glyceryl-L-cysteinyl-[lipoprotein] + a glycerophospholipid = N-acyl-S-1,2-diacyl-sn-glyceryl-L-cysteinyl-[lipoprotein] + a 2-acyl-sn-glycero-3-phospholipid + H(+) [RHEA:48228]
